Pentose phosphate pathway in Shinella kummerowiae

Class: Carbohydrate degradation. Proteins placed by automatic annotation (unreviewed entries).

Sub-pathway: D-ribose 5-phosphate from D-ribulose 5-phosphate (non-oxidative stage)
Step 1 of 1: ribose-5-phosphate isomerase (EC 5.3.1.6). Genes: rpiA (GR138_00415, A0A6N8SAF2)
  aldehydo-D-ribose 5-phosphate = D-ribulose 5-phosphate [RHEA:14657]

Sub-pathway: D-glyceraldehyde 3-phosphate and beta-D-fructose 6-phosphate from D-ribose 5-phosphate and D-xylulose 5-phosphate (non-oxidative stage)
Step 2 of 3: transaldolase (EC 2.2.1.2). Genes: tal (GR138_20170, A0A6N8SFT0)
  D-sedoheptulose 7-phosphate + D-glyceraldehyde 3-phosphate = D-erythrose 4-phosphate + beta-D-fructose 6-phosphate [RHEA:17053]

Sub-pathway: D-ribulose 5-phosphate from D-glucose 6-phosphate (oxidative stage)
Step 1 of 3: glucose-6-phosphate dehydrogenase (NADP(+)) (EC 1.1.1.49); glucose-6-phosphate dehydrogenase [NAD(P)(+)] (EC 1.1.1.363). Genes: zwf (GR138_04735, A0A6N8S5X8)
  D-glucose 6-phosphate + NADP(+) = 6-phospho-D-glucono-1,5-lactone + NADPH + H(+) [RHEA:15841]
Step 2 of 3: 6-phosphogluconolactonase (EC 3.1.1.31). Genes: pgl (GR138_04740, A0A6N8SB10)
  6-phospho-D-glucono-1,5-lactone + H2O = 6-phospho-D-gluconate + H(+) [RHEA:12556]
Step 3 of 3: phosphogluconate dehydrogenase (NADP(+)-dependent, decarboxylating) (EC 1.1.1.44). Genes: gndA (GR138_00730, A0A6N8S4W8)
  6-phospho-D-gluconate + NADP(+) = D-ribulose 5-phosphate + CO2 + NADPH [RHEA:10116]
